MapMan bin: Vesicle trafficking > post-Golgi trafficking > vesicle tethering > HOPS/CORVET tethering complexes > HOPS-specific component VPS39
Species: Quercus lobata
Database: MapMan bin assignment (PLAZA 5.0)
Identifier: 22.3.4.9.5
Parent bin: Vesicle trafficking > post-Golgi trafficking > vesicle tethering > HOPS/CORVET tethering complexes

Genes assigned to this bin (1):
- EMB2754 (Vacuolar sorting protein 39)
